One subsystem of EMBL GEMs Nocardioides exalbidus DSM 22017, a genome-scale metabolic model of Nocardioides exalbidus DSM 22017: 22 reactions and 33 genes.
The model file names no subsystems; reactions are grouped by the subsystem or pathway that their identifiers have in BiGG, VMH, KEGG or MetaCyc, so a group may be only a fragment of its pathway.

reaction | equation | compartment | EC | gene rule | PMID
Alcohol dehydrogenase (ethanol, NADP) | Ethanol + NADP+ ⇌ Acetaldehyde + H+ + NADPH | cytosol | 1.1.1.1, 1.1.1.184, 1.1.1.2 | WP_090970264.1 or WP_090970303.1 | -
Enolase | D-Glycerate 2-phosphate ⇌ H2O + Phosphoenolpyruvate | cytosol | 4.2.1.11 | WP_090967722.1 | -
Pyruvate kinase | ADP + H+ + Phosphoenolpyruvate → ATP + Pyruvate | cytosol | 2.7.1.40 | WP_090970049.1 or WP_090972878.1 | -
Pyruvate dehydrogenase | CoA + NAD+ + Pyruvate → Acetyl-CoA + CO2 + NADH | cytosol | 2.3.1.12 | WP_090969476.1 and WP_090970058.1 and WP_090970391.1 | -
Pyruvate-ferredoxin oxidoreductase | CoA + Pyruvate + 2 Oxidized ferredoxin → Acetyl-CoA + CO2 + H+ + 2 Reduced ferredoxin | cytosol | 1.2.7.1, 1.2.7.11 | - | -
Glycine-cleavage complex | NAD+ + Dihydrolipolprotein → H+ + NADH + Lipoylprotein | cytosol | 1.8.1.4 | WP_090968457.1 and WP_090969477.1 | -
PEPCK re | GTP + Oxaloacetate → CO2 + GDP + Phosphoenolpyruvate | cytosol | 4.1.1.32 | WP_090968752.1 or WP_090968754.1 | -
Phosphoglycerate mutase | D-Glycerate 2-phosphate ⇌ 3-Phospho-D-glycerate | cytosol | 5.4.2.12 | WP_090967780.1 or WP_090969157.1 or WP_090969856.1 or WP_090970825.1 | -
Phosphoglycerate kinase | 3-Phospho-D-glycerate + ATP ⇌ 3-Phospho-D-glyceroyl phosphate + ADP | cytosol | 2.7.2.3 | WP_090971384.1 | -
Glyceraldehyde-3-phosphate dehydrogenase | Glyceraldehyde 3-phosphate + NAD+ + Phosphate ⇌ 3-Phospho-D-glyceroyl phosphate + H+ + NADH | cytosol | 1.2.1.59 | WP_090971386.1 | -
Fructose-bisphosphate aldolase | D-Fructose 1,6-bisphosphate ⇌ Dihydroxyacetone phosphate + Glyceraldehyde 3-phosphate | cytosol | 4.1.2.13 | WP_090968121.1 | -
Triose-phosphate isomerase | Dihydroxyacetone phosphate ⇌ Glyceraldehyde 3-phosphate | cytosol | 5.3.1.1 | WP_090971384.1 or WP_090973006.1 | -
Fructose-bisphosphatase | D-Fructose 1,6-bisphosphate + H2O → D-Fructose 6-phosphate + Phosphate | cytosol | 3.1.3.11 | WP_090967619.1 or WP_090973038.1 | -
Phosphofructokinase | ATP + D-Fructose 6-phosphate → ADP + D-Fructose 1,6-bisphosphate + H+ | cytosol | 2.7.1.11 | WP_090973060.1 | -
Glucose-6-phosphate isomerase | D-Glucose 6-phosphate ⇌ D-Fructose 6-phosphate | cytosol | 5.3.1.9 | WP_090971371.1 | -
Glucose-6-phosphate phosphatase | D-Glucose 6-phosphate + H2O → D-Glucose + Phosphate | cytosol | 3.1.3.9 | WP_090969514.1 | -
Hexokinase (D-glucose:ATP) | ATP + D-Glucose → ADP + D-Glucose 6-phosphate + H+ | cytosol | 2.7.1.2 | WP_090969363.1 or WP_090969609.1 or WP_090971781.1 | -
1,4-alpha-glucan branching enzyme (glycogen -> bglycogen) | Glycogen → Branching glycogen | cytosol | 2.4.1.18 | WP_090969836.1 | -
Glycogen debranching enzyme (bglycogen -> glycogen) | Branching glycogen → Glycogen | cytosol | 2.4.1.18 | WP_090967522.1 | -
Glycogen phosphorylase | Glycogen + Phosphate → D-Glucose 1-phosphate | cytosol | - | WP_090969836.1 or WP_090969840.1 | -
Glucose-1-phosphate adenylyltransferase | ATP + D-Glucose 1-phosphate + H+ → ADPglucose + Diphosphate | cytosol | 2.7.7.27 | WP_090970537.1 or WP_090971862.1 | -
Glycogen synthase (ADPGlc) | ADPglucose → ADP + Glycogen + H+ | cytosol | 2.4.1.21 | - | -

Genes: WP_090970264.1, WP_090970303.1, WP_090967722.1, WP_090968121.1, WP_090967619.1, WP_090973038.1, WP_090969514.1, WP_090971386.1, WP_090968457.1, WP_090969477.1, WP_090969836.1, WP_090969840.1, WP_090967522.1, WP_090970537.1, WP_090971862.1, WP_090969363.1, WP_090969609.1, WP_090971781.1, WP_090969476.1, WP_090970058.1, WP_090970391.1, WP_090968752.1, WP_090968754.1, WP_090973060.1, WP_090971371.1, WP_090971384.1, WP_090967780.1, WP_090969157.1, WP_090969856.1, WP_090970825.1, WP_090970049.1, WP_090972878.1, WP_090973006.1

Subsystem: Glycolysis / Gluconeogenesis